# Sulfur metabolism - Chlorobium chlorochromatii
KEGG pathway cch00920
Organism: Chlorobium chlorochromatii (Prokaryotes > Bacteria > Chlorobiota > Chlorobium)
Projected from a reference pathway through KEGG orthologs, so not all of it need apply to this organism.
Class: Metabolism > Energy metabolism

Sulfur is an essential element for life and the metabolism of organic sulfur compounds plays an important role in the global sulfur cycle. Sulfur occurs in various oxidation states ranging from +6 in sulfate to -2 in sulfide (H2S). Sulfate reduction can occur in both an energy consuming assimilatory pathway and an energy producing dissimilatory pathway. The assimilatory pathway, which is found in a wide range of organisms, produces reduced sulfur compounds for the biosynthesis of S-containing amino acids and does not lead to direct excretion of sulfide. In the dissimilatory pathway, which is restricted to obligatory anaerobic bacterial and archaeal lineages, sulfate (or sulfur) is the terminal electron acceptor of the respiratory chain producing large quantities of inorganic sulfide. Both pathways start from the activation of sulfate by reaction with ATP to form adenylyl sulfate (APS). In the assimilatory pathway APS is converted to 3'-phosphoadenylyl sulfate (PAPS) and then reduced to sulfite, and sulfite is further reduced to sulfide by the assimilatory sulfite reductase. In the dissimilatory pathway APS is directly reduced to sulfite, and sulfite is further reduced to sulfide by the dissimilatory sulfite reductase. The capacity for oxidation of sulfur is quite widespread among bacteria and archaea, comprising phototrophs and chemolithoautotrophs. The SOX (sulfur-oxidation) system is a well-known sulfur oxidation pathway and is found in both photosynthetic and non-photosynthetic sulfur-oxidizing bacteria. Green sulfur bacteria and purple sulfur bacteria carry out anoxygenic photosynthesis with reduced sulfur compounds such as sulfide and elemental sulfur, as well as thiosulfate (in some species with the SOX system), as the electron donor for photoautotrophic growth. In some chemolithoautotrophic sulfur oxidizers (such as Thiobacillus denitrificans), it has been suggested that dissimilatory sulfur reduction enzymes operate in the reverse direction, forming a sulfur oxidation pathway from sulfite to APS and then to sulfate.

Cysteine biosynthesis, serine => cysteine (module M00021, complete in this genome):
(1) L-Serine => O-Acetyl-L-serine. L-Serine + Acetyl-CoA <=> O-Acetyl-L-serine + CoA (R00586, EC 2.3.1.30). Catalysed by serine O-acetyltransferase: Cag_1261.
(2) O-Acetyl-L-serine + Hydrogen sulfide => L-Cysteine. O-Acetyl-L-serine + Hydrogen sulfide <=> L-Cysteine + Acetate (R00897, EC 2.5.1.47). Catalysed by cysteine synthase: Cag_1258.

Dissimilatory sulfate reduction, sulfate => H2S (module M00596, partly present):
(1) Sulfate <=> Adenylyl sulfate. ATP + Sulfate <=> Diphosphate + Adenylyl sulfate (R00529, EC 2.7.7.4). Catalysed by sulfate adenylyltransferase: Cag_1587.
(2) Adenylyl sulfate <=> Sulfite. AMP + Sulfite + FAD <=> Adenylyl sulfate + FADH2 (R08553, EC 1.8.99.2). Catalysed by adenylylsulfate reductase, subunit A: Cag_1585; adenylylsulfate reductase, subunit B: Cag_1586.
(3) Sulfite <=> Protein-trisulfide. Protein-trisulfide + NAD+ + 3 H2O <=> Protein dithiol + Sulfite + NADH + H+ (R00861, EC 1.8.1.22). Catalysed by dissimilatory sulfite reductase alpha subunit: Cag_1956; dissimilatory sulfite reductase beta subunit: Cag_1955; dissimilatory sulfite reductase flavoprotein subunit: Cag_1954.
(4) Protein-trisulfide <=> Hydrogen sulfide. Hydrogen sulfide + Protein dithiol + 2 p-Benzoquinone <=> Protein-trisulfide + 2 Hydroquinone (R13227, EC 1.8.5.10). Catalysed by [DsrC]-trisulfide reductase subunit M: Cag_1948; [DsrC]-trisulfide reductase subunit K: Cag_1947; [DsrC]-trisulfide reductase subunit J: Cag_1946; [DsrC]-trisulfide reductase subunit O: Cag_1945.

Further reactions:
- Adenylyl sulfate => 3'-Phosphoadenylyl sulfate. ATP + Adenylyl sulfate <=> ADP + 3'-Phosphoadenylyl sulfate (R00509, EC 2.7.1.25). Catalysed by adenylylsulfate kinase: Cag_0731.
- Thiosulfate => Tetrathionate. 2 Thiosulfate + Decylubiquinone <=> Tetrathionate + Decylubiquinol (R07177, EC 1.8.5.2). Catalysed by thiosulfate dehydrogenase (quinone) large subunit: Cag_1140.
- Thiosulfate => Sulfate. Thiosulfate + 5 H2O + 8 Ferricytochrome c <=> 2 Sulfate + 8 Ferrocytochrome c + 10 H+ (R10151). Catalysed by L-cysteine S-thiosulfotransferase: Cag_1925; L-cysteine S-thiosulfotransferase: Cag_1922; S-sulfosulfanyl-L-cysteine sulfohydrolase: Cag_1927; sulfur-oxidizing protein SoxY: Cag_1923; sulfur-oxidizing protein SoxZ: Cag_1924.
- Hydrogen sulfide => Sulfur. Hydrogen sulfide + 2 Ferricytochrome c <=> Sulfur + 2 Ferrocytochrome c + 2 H+ (R09499, EC 1.8.2.3). Catalysed by sulfide dehydrogenase [flavocytochrome c] flavoprotein chain: Cag_2004, Cag_1921; cytochrome subunit of sulfide dehydrogenase: Cag_2005.
- 3'-Phosphoadenylyl sulfate => Adenylyl sulfate. 3'-Phosphoadenylyl sulfate + H2O <=> Adenylyl sulfate + Orthophosphate (R00508, EC 3.1.3.7). Catalysed by bifunctional oligoribonuclease and PAP phosphatase NrnA: Cag_0824.
- Hydrogen sulfide => Polysulfide. n Hydrogen sulfide + n Quinone <=> Polysulfide + n Hydroquinone (R10152, EC 1.8.5.4). Catalysed by sulfide:quinone oxidoreductase: Cag_0882, Cag_0099.
- Thiosulfate <=> Hydrogen sulfide + Sulfite. Thiosulfate + Menaquinol <=> Sulfite + Hydrogen sulfide + Menaquinone (R10149, EC 1.8.5.5). Catalysed by thiosulfate reductase / polysulfide reductase chain A: Cag_0620.
- L-Homoserine => O-Succinyl-L-homoserine. Succinyl-CoA + L-Homoserine <=> CoA + O-Succinyl-L-homoserine (R01777, EC 2.3.1.46). Catalysed by homoserine O-acetyltransferase/O-succinyltransferase: Cag_1206.
- Trithionate + HO- + NAD+ + 2 H2O <=> 3 HSO3- + NADH + H+ (R00295, EC 1.8.1.22). Catalysed by dissimilatory sulfite reductase alpha subunit: Cag_1956; dissimilatory sulfite reductase beta subunit: Cag_1955; dissimilatory sulfite reductase flavoprotein subunit: Cag_1954.

Compounds on the reference map, across all species:
Acetate; Succinate; 3'-Phosphoadenylyl sulfate; Adenosine 3',5'-bisphosphate; Sulfate; L-Serine; Acetaldehyde; Sulfur; Sulfite; L-Cysteine; L-Homocysteine; Adenylyl sulfate; Taurine; L-Homoserine; Hydrogen sulfide; Thiosulfate; Methanethiol; Dimethyl sulfide; O-Acetyl-L-serine; O-Succinyl-L-homoserine; Trithionate; Tetrathionate; 2-(Methylthio)ethanesulfonate; S,S-Dimethyl-beta-propiothetin; 3-(Methylthio)propanoate; Dimethyl sulfone; Dimethyl sulfoxide; Methanesulfonic acid; Alkanesulfonate; S-Sulfanylglutathione; Polysulfide; 3-(Methylthio)propanoyl-CoA; 3-(Methylthio)acryloyl-CoA; Protein-trisulfide

Modules complete in this genome:
- Cysteine biosynthesis, serine => cysteine (M00021)
- Sulfur oxidation, SOX system, thiosulfate => sulfate (M00595)
- Sulfide oxidation, sulfide => sulfur (M00985)

Related pathways:
- Glycine, serine and threonine metabolism; Cysteine and methionine metabolism; Methane metabolism; Carbon fixation pathways in prokaryotes
